Streptomycin biosynthesis - Variovorax boronicumulans
KEGG pathway vbo00521
Organism: Variovorax boronicumulans (Prokaryotes > Bacteria > Betaproteobacteria > Variovorax)
Genes are placed on KEGG's reference pathway by orthology. The organism may not use every step.
Class: Metabolism > Biosynthesis of other secondary metabolites

[dTDP-L-Rha biosynthesis, Glc-1P => dTDP-L-Rha (module M00793, partly present)]
Step 1: D-Glucose 1-phosphate => dTDP-glucose. Reaction R02328. No gene is listed for this step.
Step 2: dTDP-glucose => dTDP-4-oxo-6-deoxy-D-glucose. dTDP-glucose <=> dTDP-4-oxo-6-deoxy-D-glucose + H2O (R06513, EC 4.2.1.46). Catalysed by dTDP-glucose 4,6-dehydratase: rfbB (CKY39_03755).
Step 3: dTDP-4-oxo-6-deoxy-D-glucose <=> dTDP-4-dehydro-beta-L-rhamnose (R06514, EC 5.1.3.13). Catalysed by dTDP-4-dehydrorhamnose 3,5-epimerase: rfbC (CKY39_03770).
Step 4: dTDP-4-dehydro-beta-L-rhamnose => dTDP-L-rhamnose. dTDP-L-rhamnose + NADP+ <=> dTDP-4-dehydro-beta-L-rhamnose + NADPH + H+ (R02777, EC 1.1.1.133). Catalysed by dTDP-4-dehydrorhamnose reductase: CKY39_03760.

[Further reactions]
- D-Glucose 1-phosphate <=> D-Glucose 6-phosphate (R08639, EC 5.4.2.2). Catalysed by phosphoglucomutase: CKY39_17605.
- 1D-myo-Inositol 3-phosphate => myo-Inositol. 1D-myo-Inositol 3-phosphate + H2O <=> myo-Inositol + Orthophosphate (R01187, EC 3.1.3.25). Catalysed by myo-inositol-1(or 4)-monophosphatase: CKY39_23175.
- D-Glucose => D-Glucose 6-phosphate. ATP + D-Glucose <=> ADP + D-Glucose 6-phosphate (R00299, EC 2.7.1.2). Catalysed by glucokinase: CKY39_04945.
